# Redox homeostasis > glutathione-based redox regulation > glutathione biosynthesis

Organism: Aquilegia oxysepala
Source: MapMan bin assignment (PLAZA 5.0)

Redox homeostasis > glutathione-based redox regulation > glutathione biosynthesis > gamma-glutamyl:cysteine ligase (1):
Aqoxy7G00341

Redox homeostasis > glutathione-based redox regulation > glutathione biosynthesis > glutathione synthetase (GS) (2):
Aqoxy5G00559, Aqoxy2G03198

Identifier: 10.3.1
Parent bin: Redox homeostasis > glutathione-based redox regulation
Child terms with annotated genes: Redox homeostasis > glutathione-based redox regulation > glutathione biosynthesis > gamma-glutamyl:cysteine ligase (1); Redox homeostasis > glutathione-based redox regulation > glutathione biosynthesis > glutathione synthetase (GS) (2)
